Organism: Brassica oleracea
Source: MapMan bin assignment (PLAZA 5.0)

Genes assigned to this bin (1):
- BolC7t44529H

MapMan bin: Vesicle trafficking > endocytic trafficking > Retromer-mediated protein recycling > BLOC-1 regulatory complex > component BLOS2
Identifier: 22.4.2.4.2
Parent bin: Vesicle trafficking > endocytic trafficking > Retromer-mediated protein recycling > BLOC-1 regulatory complex
